A KEGG organism pathway
Organism: Aquicella lusitana (Prokaryotes > Bacteria > other Gammaproteobacteria > Aquicella)
Derived from the reference map by orthology, which does not show that the pathway is active here.

[Interactions and regulation (reference wiring, genes placed by orthology)]
- Lipopolysaccharide is linked to the complex of tagH_3/tagH_1/tagH_2 + tagG/AQULUS_05850 [wzm] (relation type not given).
- 4-Amino-5-hydroxymethyl-2-methylpyrimidine/N-Formyl-4-amino-5-aminomethyl-2-methylpyrimidine is linked to the complex of ssuB + ssuC + AQULUS_08150 [thiY] (relation type not given).
- L-Arginine is linked to the complex of occP + artQ + occM + artI (relation type not given).
- Spermidine/Putrescine is linked to the complex of potA + potB + ydcV + potD (relation type not given).
- Lipoprotein is linked to the complex of lolD_2 + lolE (relation type not given).
- Lipopolysaccharide is linked to the complex of lptB + lptG + lptF (relation type not given).
- Heme is linked to the complex of ccmA + ccmB + ccmC (relation type not given).
- D-Methionine is linked to the complex of metN + nlpA (relation type not given).
- Phospholipid is linked to the complex of mkl/AQULUS_09450 [mlaF] + mlaE_1/mlaE_2 + mlaC + mlaD/AQULUS_10520 [mlaD] + AQULUS_09490 [mlaB] (relation type not given).
- Biotin is linked to bioY (relation type not given).
- Biotin is linked to bioY (relation type not given).

[Genes]
- AQULUS_08150: Putative thiamine biosynthesis protein [K15598]
- ssuC (AQULUS_08160): Putative aliphatic sulfonates transport permease protein SsuC [K15599]
- ssuB (AQULUS_08170): Aliphatic sulfonates import ATP-binding protein SsuB [K15600]
- potD (AQULUS_04460): Spermidine/putrescine-binding periplasmic protein [K11069]
- ydcV (AQULUS_04470): Inner membrane ABC transporter permease protein YdcV [K11070]
- potB (AQULUS_04480): Spermidine/putrescine transport system permease protein PotB [K11071]
- potA (AQULUS_04490): Spermidine/putrescine import ATP-binding protein PotA [K11072; EC 7.6.2.11]
- mlaC (AQULUS_09480): putative phospholipid-binding protein MlaC [K07323]
- mlaD (AQULUS_09470): putative phospholipid ABC transporter-binding protein MlaD [K02067]
- AQULUS_10520: hypothetical protein [K02067]
- mlaE_1 (AQULUS_09460): putative phospholipid ABC transporter permease protein MlaE [K02066]
- mlaE_2 (AQULUS_10540): putative phospholipid ABC transporter permease protein MlaE [K02066]
- AQULUS_09490: hypothetical protein [K07122]
- AQULUS_09450: putative ABC transporter ATP-binding protein [K02065]
- mkl (AQULUS_10530): putative ribonucleotide transport ATP-binding protein mkl [K02065]
- artI (AQULUS_21000): Putative ABC transporter arginine-binding protein 2 [K09997]
- occM (AQULUS_21020): Octopine transport system permease protein OccM [K09998]
- artQ (AQULUS_21010): Arginine ABC transporter permease protein ArtQ [K09999]
- occP (AQULUS_20990): Octopine permease ATP-binding protein P [K10000; EC 7.4.2.1]
- nlpA (AQULUS_07480): Lipoprotein 28 [K02072, K02073]
- metN (AQULUS_07490): Methionine import ATP-binding protein MetN [K02071]
- bioY (AQULUS_22890): Biotin transporter BioY [K03523]
- tagG (AQULUS_05750): Teichoic acid translocation permease protein TagG [K09690]
- AQULUS_05850: hypothetical protein [K09690]
- tagH_3 (AQULUS_05840): Teichoic acids export ATP-binding protein TagH [K09691; EC 7.5.2.14]
- tagH_1 (AQULUS_05600): Teichoic acids export ATP-binding protein TagH [K09691; EC 7.5.2.14]
- tagH_2 (AQULUS_05740): Teichoic acids export ATP-binding protein TagH [K09691; EC 7.5.2.14]
- lolE (AQULUS_11210): Lipoprotein-releasing system transmembrane protein LolE [K09808]
- lolD_2 (AQULUS_11200): Lipoprotein-releasing system ATP-binding protein LolD [K09810; EC 7.6.2.-]
- AQULUS_01450: hypothetical protein [K02196]
- ccmC (AQULUS_01460): Heme exporter protein C [K02195]
- ccmB (AQULUS_20180): Heme exporter protein B [K02194]
- ccmA (AQULUS_20170): Cytochrome c biogenesis ATP-binding export protein CcmA [K02193; EC 7.6.2.5]
- lptF (AQULUS_12090): Lipopolysaccharide export system permease protein LptF [K07091]
- lptG (AQULUS_12080): Lipopolysaccharide export system permease protein LptG [K11720]
- lptB (AQULUS_09400): Lipopolysaccharide export system ATP-binding protein LptB [K06861; EC 7.5.2.5]
- msbA (AQULUS_08960): Lipid A export ATP-binding/permease protein MsbA [K11085; EC 7.5.2.6]
- bacA (AQULUS_01760): Vitamin B12 transport ATP-binding protein BacA [K02471]

Name of this pathway: ABC transporters - Aquicella lusitana
KEGG pathway alg02010
Class: Environmental Information Processing > Membrane transport
